MapMan bin: Protein modification > phosphorylation > protein serine/threonine phosphatase superfamily > PPP Fe-Zn-dependent phosphatase families > PP2A-class  phosphatase complexes > regulatory component B2
Species: Schrenkiella parvula
Database: MapMan bin assignment (PLAZA 5.0)
Identifier: 18.4.25.1.2.4
Parent bin: Protein modification > phosphorylation > protein serine/threonine phosphatase superfamily > PPP Fe-Zn-dependent phosphatase families > PP2A-class  phosphatase complexes

Genes assigned to this bin (5):
- SpUn0001_0760
- Sp6g25750
- Sp2g20020
- Sp2g08920
- Sp2g20015
